# Thermobifida halotolerans DSM 44931

Carbohydrate-active enzymes of this genome, by CAZy family (locus or protein name [GenBank protein]).
Taxonomy ID: 483545
Lineage: cellular organisms; Bacteria; Bacillati; Actinomycetota; Actinomycetes; Streptosporangiales; Nocardiopsidaceae; Thermobifida
Glycoside Hydrolases (GH) in 52 proteins; GlycosylTransferases (GT) in 45 proteins; Polysaccharide Lyases (PL) in 4 proteins; Carbohydrate Esterases (CE) in 10 proteins; Auxiliary Activitys (AA) in 3 proteins; Carbohydrate-Binding Modules (CBM) in 29 proteins

GH1
  NI17_006275 [UOE21889.1]
  NI17_002085 [UOE20066.1]
GH2
  NI17_001915 [UOE20034.1]
GH3
  NI17_008690 [UOE21199.1]
  NI17_008515 [UOE21168.1]
  NI17_015240 [UOE18195.1]
GH3+CBM6
  NI17_006440 [UOE20821.1]
GH4
  NI17_016915 [UOE18492.1]
GH5+CBM2
  NI17_001840 [UOE20020.1]
GH5+CBM3
  NI17_016620 [UOE22095.1]
GH6+CBM2
  NI17_002775 [UOE20190.1]
GH9+CBM3+CBM2
  NI17_013510 [UOE17891.1]
GH10
  NI17_017095 [UOE18525.1]
GH10+CBM2
  NI17_018485 [UOE18752.1]
GH11+CBM2
  NI17_003615 [UOE20338.1]
GH13
  NI17_010905 [UOE21555.1]
  NI17_006235 (TreY) [UOE20787.1]
  NI17_001275 [UOE19926.1]
  NI17_023775 [UOE19668.1]
GH13+CBM20
  NI17_002315 [UOE20102.1]
GH15
  NI17_004330 [UOE21847.1]
  NI17_020335 [UOE19079.1]
GH18
  NI17_023750 [UOE19665.1]
  NI17_001480 [UOE19960.1]
GH31
  NI17_006395 [UOE20815.1]
GH42
  NI17_006380 [UOE20812.1]
GH43
  NI17_001465 [UOE19958.1]
GH43+CBM91
  NI17_006375 [UOE20811.1]
GH63
  NI17_010800 [UOE21538.1]
GH74+CBM2
  NI17_006400 [UOE21891.1]
GH77
  NI17_013700 (MalQ) [UOE17921.1]
GH78
  NI17_008495 [UOE21164.1]
GH81
  NI17_013135 [UOE17829.1]
GH95
  NI17_006385 [UOE20813.1]
GH176
  NI17_013390 [UOE17874.1]
GH178
  NI17_023675 [UOE19652.1]
GH184
  NI17_023200 [UOE19573.1]
GHnc
  NI17_024190 [UOE22267.1]
  NI17_010100 [UOE21968.1]
  NI17_010340 [UOE21464.1]
  NI17_015920 [UOE22084.1]
  NI17_008680 [UOE21197.1]
  NI17_023120 [UOE19564.1]
  NI17_017205 [UOE18543.1]
GT1
  NI17_022795 (fragment) [UOE19508.1]
GT2
  NI17_011285 [UOE21624.1]
  NI17_006190 [UOE20779.1]
  NI17_010700 [UOE21522.1]
  NI17_013485 [UOE17886.1]
  NI17_015595 [UOE18258.1]
  NI17_021200 [UOE19232.1]
  NI17_020060 [UOE19030.1]
  NI17_001800 [UOE20013.1]
  NI17_019440 [UOE18921.1]
  NI17_015545 [UOE18249.1]
  NI17_001755 [UOE20005.1]
  NI17_015480 [UOE18238.1]
  NI17_001795 [UOE20012.1]
GT4
  NI17_012470 [UOE22018.1]
  NI17_012905 [UOE22026.1]
  NI17_010900 [UOE21990.1]
  NI17_021970 [UOE19363.1]
  NI17_001770 [UOE20007.1]
  NI17_018050 [UOE18682.1]
  NI17_018430 (MshA) [UOE18744.1]
  NI17_014035 [UOE17978.1]
  NI17_023685 [UOE19653.1]
  NI17_017130 [UOE18532.1]
  NI17_018835 [UOE18814.1]
  NI17_015475 [UOE18237.1]
  NI17_014060 [UOE17983.1]
GT4+GT4
  NI17_015530 (fragment) [UOE22076.1]
GT8
  NI17_014405 [UOE18043.1]
GT9
  NI17_001760 [UOE21800.1]
  NI17_001735 [UOE20002.1]
GT20
  NI17_021505 [UOE19284.1]
GT28
  NI17_002965 (MurG) [UOE20223.1]
GT35
  NI17_023780 (GlgP) [UOE19669.1]
GT39
  NI17_022620 [UOE19476.1]
GT51
  NI17_019720 [UOE18969.1]
  NI17_020875 [UOE19178.1]
  NI17_023670 [UOE19651.1]
GT81
  NI17_003650 [UOE20344.1]
  NI17_003640 [UOE20342.1]
GT119
  NI17_002960 (FtsW) [UOE20222.1]
  NI17_013560 (RodA) [UOE17899.1]
  NI17_019490 [UOE18929.1]
  NI17_022830 [UOE19515.1]
GTnc
  NI17_015380 [UOE18220.1]
PL1
  NI17_021115 [UOE19218.1]
  NI17_013425 [UOE17879.1]
CE1
  NI17_020685 [UOE19144.1]
CE4
  NI17_006340 [UOE20804.1]
  NI17_021535 [UOE19288.1]
CE4+CBM2
  NI17_017080 [UOE18522.1]
CE7
  NI17_005505 [UOE20666.1]
CE9
  NI17_015165 (NagA) [UOE18182.1]
CE14
  NI17_023165 (MshB) [UOE19571.1]
  NI17_022960 (McA) [UOE19538.1]
CE15+CBM2
  NI17_006130 (fragment) [UOE21884.1]
AA10
  NI17_006675 [UOE20859.1]
  NI17_000695 [UOE21775.1]
AA10+CBM2
  NI17_007030 [UOE21908.1]
CBM2
  NI17_000155 [UOE19724.1]
  NI17_018600 [UOE18771.1]
CBM2+CE3
  NI17_018595 [UOE18770.1]
CBM2+GH48
  NI17_012005 [UOE21752.1]
CBM2+GH5
  NI17_001845 [UOE20021.1]
CBM2+GH6
  NI17_000010 [UOE19699.1]
CBM2+PL11
  NI17_012360 [UOE17705.1]
CBM4+GH9+CBM2
  NI17_006280 [UOE20794.1]
CBM13
  NI17_006160 [UOE21885.1]
CBM13+PL1
  NI17_000765 [UOE21778.1]
CBM48+GH13
  NI17_006270 (TreZ) [UOE20793.1]
  NI17_011565 (GlgX) [UOE21675.1]
  NI17_006230 (GlgX) [UOE20786.1]
  NI17_023760 (GlgB) [UOE19666.1]